Organism: Oryza glumipatula. Proteins placed by automatic annotation (unreviewed entries).

Member: tRNA (guanine(46)-N(7))-methyltransferase (EC 2.1.1.33). Genes: OGLUM06G09250 (A0A0E0A7A2)
  guanosine(46) in tRNA + S-adenosyl-L-methionine = N(7)-methylguanosine(46) in tRNA + S-adenosyl-L-homocysteine [RHEA:42708]

Pathway: N(7)-methylguanine-tRNA biosynthesis (trna modification) in Oryza glumipatula.
